Organism: Ananas comosus
Source: MapMan bin assignment (PLAZA 5.0)

Genes assigned to this bin (1):
- LOC109728964 (protein DMR6-LIKE OXYGENASE 1)

MapMan bin: Phytohormone action > gibberellin > modification and degradation > gibberellin-A12 hydration enzyme (GAS2)
Identifier: 11.6.3.3
Parent bin: Phytohormone action > gibberellin > modification and degradation
